# Protein biosynthesis > ribosome biogenesis > rRNA biosynthesis > rRNA transcription > rDNA chromatin transcription factor (NCL)

Organism: Populus trichocarpa
Source: MapMan bin assignment (PLAZA 5.0)

Genes assigned to this bin (2):
- LOC7486382 (nucleolin 1)
- LOC18101017 (nucleolin 2)

Identifier: 17.1.1.1.1
Parent bin: Protein biosynthesis > ribosome biogenesis > rRNA biosynthesis > rRNA transcription
